Pathway: Mycolic acid biosynthesis - Bordetella petrii
KEGG pathway bpt00074
Organism: Bordetella petrii (Prokaryotes > Bacteria > Betaproteobacteria > Bordetella)
Derived from the reference map by orthology, which does not show that the pathway is active here.
Class: Metabolism > Lipid metabolism

Mycolic acids are alpha-alkyl, beta-hydroxy long-chain fatty acids, which are essential components of the cell walls of mycobacteria and related bacteria such as Nocardia and Rhodococcus. The structures of mycolic acids are composed of a meromycolic chain and an alpha-branch. Functional groups and carbon chain lengths vary depending on the genus, species and strain levels of bacteria. Corynebacteria also synthesize mycolic acids, called corynomycolic acids, which are shorter and less modified than mycobacterial mycolic acids. In mycobacteria, the biosynthetic pathway starts with de novo synthesis and elongation of fatty acids by FAS I and FAS II, respectively. FAS II products undergo further elongation, desaturation and modification to produce meromycolic acids, while carboxylation of very-long-chain acyl-CoA further elongated by FAS I yields carboxyacyl-CoA (alpha-branch). Mycolic beta-ketoester formed by condensation of the activated meromycolic chain and the carboxylated acyl chain, upon reduction, leads to the mature mycolate, TMM (trehalose monomycolate). Mycolyltransferase (Ag85) then catalyzes the transfer of a mycolate from TMM to the cell wall arabinogalactan and to other TMMs to form mAGP and TDM (trehalose dimycolate), respectively.

Reactions:
- Malonyl-CoA + Acyl-carrier protein => Malonyl-[acyl-carrier protein]. Malonyl-CoA + Acyl-carrier protein <=> CoA + Malonyl-[acyl-carrier protein] (R01626, EC 2.3.1.39). Catalysed by [acyl-carrier-protein] S-malonyltransferase: fabD (Bpet1754).
- Apo-[acyl-carrier protein] => Acyl-carrier protein. CoA + Apo-[acyl-carrier protein] <=> Adenosine 3',5'-bisphosphate + Acyl-carrier protein (R01625, EC 2.7.8.7). Catalysed by holo-[acyl-carrier protein] synthase: acpS (Bpet3258).

Other genes on the map:
- acpP (Bpet1756): acpP [K02078]
- Bpet4375: putative acyl carrier protein [K02078]
- Bpet4376: putative acyl carrier protein [K02078]
